Organism: Paraburkholderia antibiotica. Proteins placed by automatic annotation (unreviewed entries).

Sub-pathway: lipid IV(A) from (3R)-3-hydroxytetradecanoyl-[acyl-carrier-protein] and UDP-N-acetyl-alpha-D-glucosamine
Step 1 of 6: acyl-[acyl-carrier-protein]--UDP-N-acetylglucosamine O-acyltransferase (EC 2.3.1.129). Genes: lpxA (HHL14_03935, A0A7X9ZX55)
  a (3R)-hydroxyacyl-[ACP] + UDP-N-acetyl-alpha-D-glucosamine = a UDP-3-O-[(3R)-3-hydroxyacyl]-N-acetyl-alpha-D-glucosamine + holo-[ACP] [RHEA:67812]
Step 2 of 6: UDP-3-O-acyl-N-acetylglucosamine deacetylase (EC 3.5.1.108). Genes: lpxC (HHL14_30590, A0A7Y0A2B8), lpxC (HHL14_26340, A0A7Y0FFN5)
  a UDP-3-O-[(3R)-3-hydroxyacyl]-N-acetyl-alpha-D-glucosamine + H2O = a UDP-3-O-[(3R)-3-hydroxyacyl]-alpha-D-glucosamine + acetate [RHEA:67816]
Step 4 of 6: UDP-2,3-diacylglucosamine diphosphatase (EC 3.6.1.54). Genes: lpxH (HHL14_03470, A0A7X9X1T5)
  UDP-2-N,3-O-bis[(3R)-3-hydroxytetradecanoyl]-alpha-D-glucosamine + H2O = 2-N,3-O-bis[(3R)-3-hydroxytetradecanoyl]-alpha-D-glucosaminyl 1-phosphate + UMP + 2 H(+) [RHEA:25213]
Step 6 of 6: tetraacyldisaccharide 4'-kinase (EC 2.7.1.130). Genes: lpxK (HHL14_00105, A0A7X9X0L6)
  a lipid A disaccharide + ATP = a lipid IVA + ADP + H(+) [RHEA:67840]

Pathway: lipid IV(A) biosynthesis (glycolipid biosynthesis) in Paraburkholderia antibiotica.
